Pathway: Phagosome - Equus caballus (horse)
KEGG pathway ecb04145
Organism: Equus caballus (horse) (Eukaryotes > Animals > Mammals > Perissodactyla)
The steps and any description are KEGG's general ones. This genome's genes are matched to them by orthology.
Class: Cellular Processes > Transport and catabolism

Phagocytosis is the process of taking in relatively large particles by a cell, and is a central mechanism in the tissue remodeling, inflammation, and defense against infectious agents. A phagosome is formed when the specific receptors on the phagocyte surface recognize ligands on the particle surface. After formation, nascent phagosomes progressively acquire digestive characteristics. This maturation of phagosomes involves regulated interaction with the other membrane organelles, including recycling endosomes, late endosomes and lysosomes. The fusion of phagosomes and lysosomes releases toxic products that kill most bacteria and degrade them into fragments. However, some bacteria have strategies to escape the bactericidal mechanisms associated with phagocytosis and survive within host phagocytes.

[Interactions and regulation (reference wiring, genes placed by orthology)]
- The complex of EEA1 + RAB5A/RAB5B/RAB5C binds PIK3C3.
- The complex of DYNC1H1 group (DYNC1H1, DYNC2H1, DYNC1I1, DYNC1I2, DYNC1LI2, DYNC1LI1) + RAB7A/RAB7B + RILP binds the complex of TUBA1A group (TUBA1A, TUBA8, TUBA4A, TUBAL3, 100059285 [TUBA], 100051901 [TUBA], 100052388 [TUBA], 100065732 [TUBA], 100059091 [TUBA], 100072403 [TUBA]) + TUBB1 group (TUBB1, TUBB, TUBB6, TUBB2A, TUBB4B, TUBB4A, TUBB3, LOC100050361).
- TUBA1A group binds TUBB1 group.

[Genes]
- VAMP3 (100630321): vesicle-associated membrane protein 3 isoform X1 [K13505]
- STX12 (100056769): syntaxin-12 [K13813]
- STX7 (100073104): syntaxin-7 isoform X2 [K08488]
- ACTG1 (100050139): actin, cytoplasmic 2 [K05692]
- ACTB (100033878): actin, cytoplasmic 1 [K05692]
- CORO1A (100064170): coronin-1A [K13882]
- STX18 (100056340): syntaxin-18 isoform X1 [K08492]
- SEC22B (100059997): vesicle-trafficking protein SEC22b [K08517]
- MHCB3 (100034212): MHC class I heavy chain precursor [K06751]
- 100056062: MHC class I antigen 9.2 precursor [K06751]
- EQMHCB2 (100034210): MHC class I heavy chain precursor [K06751]
- 100054114: HLA class I histocompatibility antigen, alpha chain G isoform X1 [K06751]
- 100051657: 7-51 putative nonclassical MHC class I antigen precursor [K06751]
- 100057920: HLA class I histocompatibility antigen, Cw-12 alpha chain isoform X2 [K06751]
- EQMCE1 (100050550): MHC class I antigen 3.7 precursor [K06751]
- 100056182: HLA class I histocompatibility antigen, B-40 alpha chain isoform X1 [K06751]
- MHCX1 (100056391): MHC class I antigen 3.5 precursor [K06751]
- EQMHCC1 (100034211): MHC class I heavy chain precursor [K06751]
- 100049798: class I histocompatibility antigen, Gogo-OKO alpha chain isoform X12 [K06751]
- 100050473: class I histocompatibility antigen, Gogo-B*0103 alpha chain isoform X1 [K06751]
- 100050706: saoe class I histocompatibility antigen, A alpha chain isoform X1 [K06751]
- 100053918: HLA class I histocompatibility antigen, B-46 alpha chain isoform X2 [K06751]
- 100054397: saoe class I histocompatibility antigen, A alpha chain [K06751]
- 100054448: HLA class I histocompatibility antigen, alpha chain G isoform X3 [K06751]
- 100056309: HLA class I histocompatibility antigen, B-15 alpha chain-like [K06751]
- 100056099: HLA class I histocompatibility antigen, alpha chain G isoform X1 [K06751]
- 100056231: saoe class I histocompatibility antigen, A alpha chain-like [K06751]
- 100059994: HLA class I histocompatibility antigen, B-15 alpha chain isoform X1 [K06751]
- 100060096: H-2 class I histocompatibility antigen, Q9 alpha chain-like [K06751]
- 100061035: HLA class II histocompatibility antigen, DM alpha chain-like precursor [K06752]
- 100060770: HLA class II histocompatibility antigen, DO beta chain isoform X1 [K06752]
- DQA (100052249): MHC class II DQ-alpha precursor [K06752]
- DRB (100052310): MHC class II DR-beta chain precursor [K06752]
- DRB (100052364): MHC class II DR-beta chain precursor [K06752]
- DRA (100051944): MHC class II DR alpha chain precursor [K06752]
- DQB (100052184): MHC class II DQ-beta chain precursor [K06752]
- 100061127: HLA class II histocompatibility antigen, DO alpha chain [K06752]
- 100060996: HLA class II histocompatibility antigen, DM beta chain isoform X1 [K06752]
- DRB (100052006): MHC class II DR-beta chain precursor [K06752]
- DQA (100052125): MHC class II DQ-alpha chain precursor [K06752]
- 100060531: HLA class II histocompatibility antigen, DQ beta 2 chain isoform X1 [K06752]
- DQA (100052063): MHC class II DQ-alpha chain [K06752]
- DQB (100060320): MHC class II DQ-beta chain precursor [K06752]
- 111767457: DLA class II histocompatibility antigen, DR-1 beta chain-like [K06752]
- 100060697: DLA class II histocompatibility antigen, DR-1 beta chain-like [K06752]
- RAB5A (100051997): ras-related protein Rab-5A [K07887]
- RAB5B (100059099): ras-related protein Rab-5B [K07888]
- RAB5C (100053004): ras-related protein Rab-5C [K07889]
- EEA1 (100064347): early endosome antigen 1 isoform X1 [K12478]
- PIK3C3 (100053039): phosphatidylinositol 3-kinase catalytic subunit type 3 isoform X1 [K00914; EC 2.7.1.137]
- TFRC (100034089): transferrin receptor protein 1 [K06503]
- HGS (100055613): hepatocyte growth factor-regulated tyrosine kinase substrate isoform X1 [K12182]
- ATP6V1A (100061223): V-type proton ATPase catalytic subunit A [K02145; EC 7.1.2.2]
- ATP6V1B2 (100055525): V-type proton ATPase subunit B, brain isoform [K02147]
- ATP6V1B1 (100050282): V-type proton ATPase subunit B, kidney isoform [K02147]
- ATP6V1C2 (100057005): V-type proton ATPase subunit C 2 isoform X5 [K02148]
- ATP6V1C1 (100056307): V-type proton ATPase subunit C 1 [K02148]
- ATP6V1C1 (111767396): V-type proton ATPase subunit C 1 isoform X1 [K02148]
- ATP6V1D (100052659): V-type proton ATPase subunit D [K02149]
- ATP6V1E2 (100053341): V-type proton ATPase subunit E 2 [K02150]
- ATP6V1E1 (100049854): V-type proton ATPase subunit E 1 [K02150]
- ATP6V1F (102148469): V-type proton ATPase subunit F [K02151]
- ATP6V1G3 (100051640): V-type proton ATPase subunit G 3 [K02152]
- 100064677: V-type H+-transporting ATPase subunit G [K02152]
- ATP6V1G1 (100051132): V-type proton ATPase subunit G 1 [K02152]
- ATP6V1G2 (102150189): V-type proton ATPase subunit G 2 [K02152]
- ATP6V0E1 (100069785): V-type proton ATPase subunit e 1 [K02153]
- ATP6V0E2 (100629184): V-type proton ATPase subunit e 2 [K02153]
- ATP6V0A1 (100052802): V-type proton ATPase 116 kDa subunit a isoform X4 [K02154]
- TCIRG1 (100146660): V-type proton ATPase 116 kDa subunit a isoform X1 [K02154]
- ATP6V0A4 (100064797): V-type proton ATPase 116 kDa subunit a isoform X1 [K02154]
- ATP6V0A2 (100061140): V-type proton ATPase 116 kDa subunit a [K02154]
- ATP6V0D2 (100049996): V-type proton ATPase subunit d 2 isoform X1 [K02146]
- ATP6V0D1 (100053316): V-type proton ATPase subunit d 1 [K02146]
- ATP6V1H (100054947): V-type proton ATPase subunit H isoform X1 [K02144]
- ATP6V0C (100065783): V-type proton ATPase 16 kDa proteolipid subunit [K02155]
- ATP6V0B (100146553): V-type proton ATPase 21 kDa proteolipid subunit [K03661]
- ATP6AP1 (100630677): V-type proton ATPase subunit S1 [K03662]
- RAB7A (100050015): ras-related protein Rab-7a [K07897; EC 3.6.5.2]
- RAB7B (100050772): ras-related protein Rab-7b isoform X3 [K07898]
- RILP (100060052): rab-interacting lysosomal protein isoform X3 [K13883]
- DYNC1H1 (100058101): cytoplasmic dynein 1 heavy chain 1 [K10413]
- DYNC2H1 (100061459): cytoplasmic dynein 2 heavy chain 1 isoform X1 [K10414]
- DYNC1I1 (100052139): cytoplasmic dynein 1 intermediate chain 1 isoform X1 [K10415]
- DYNC1I2 (100053015): cytoplasmic dynein 1 intermediate chain 2 isoform X5 [K10415]
- DYNC1LI2 (100065490): cytoplasmic dynein 1 light intermediate chain 2 [K10416]
- DYNC1LI1 (100056767): cytoplasmic dynein 1 light intermediate chain 1 [K10416]
- 100059285: tubulin alpha-1D chain [K07374]
- TUBA1A (100051840): tubulin alpha-1A chain [K07374]
- 100051901: tubulin alpha-1C chain [K07374]
- 100052388: tubulin alpha-3 chain [K07374]
- TUBA8 (100054576): tubulin alpha-8 chain isoform X2 [K07374]
- 100065732: tubulin alpha-3 chain [K07374]
- TUBA4A (100059249): tubulin alpha-4A chain [K07374]
- TUBAL3 (100146855): tubulin alpha chain-like 3 [K07374]
- 100059091: tubulin alpha-1B chain [K07374]
- 100072403: tubulin alpha-3 chain [K07374]
- LOC100050361 (100050361): tubulin beta-2B chain [K07375]
- TUBB1 (100056684): tubulin beta-1 chain isoform X1 [K07375]
- TUBB (100051013): tubulin beta chain [K07375]
- TUBB6 (100058421): tubulin beta-6 chain [K07375]
- TUBB2A (100629875): tubulin beta-2A chain [K07375]
- TUBB4B (100059595): tubulin beta-4B chain [K07375]
- TUBB4A (100065776): tubulin beta-4A chain [K07375]
- TUBB3 (111772826): tubulin beta-3 chain [K07375]
- LAMP2 (100061837): lysosome-associated membrane glycoprotein 2 isoform X3 [K06528]
- LAMP1 (100067211): lysosome-associated membrane glycoprotein 1 [K06528]
- PIKFYVE (100066445): 1-phosphatidylinositol 3-phosphate 5-kinase isoform X1 [K00921; EC 2.7.1.150]
- M6PR (100061559): cation-dependent mannose-6-phosphate receptor [K10089]
- NOS1 (100051079): nitric oxide synthase, brain isoform X1 [K13240; EC 1.14.13.39]
- MPO (100070920): myeloperoxidase [K10789; EC 1.11.2.2]
- LOC100061234 (100061234): cathepsin L1 isoform X1 [K01365; EC 3.4.22.15]
- CTSL (100061532): cathepsin L1 [K01365; EC 3.4.22.15]
- CTSS (100054948): cathepsin S [K01368; EC 3.4.22.27]
- SEC61A2 (100069336): protein transport protein Sec61 subunit alpha isoform X1 [K10956]
- SEC61A1 (100054080): protein transport protein Sec61 subunit alpha [K10956]
- SEC61B (100630021): protein transport protein Sec61 subunit beta [K09481]
- SEC61G (100629979): protein transport protein Sec61 subunit gamma [K07342]
- TAP1 (100060845): antigen peptide transporter 1 [K05653; EC 7.4.2.14]
- TAP2 (100052423): antigen peptide transporter 2 [K05654; EC 7.4.2.14]
- CALR (100064107): calreticulin [K08057]
- CALR4 (100062428): calreticulin [K08057]
- CANX (100067402): calnexin [K08054]
- FCAR (100050205): immunoglobulin alpha Fc receptor precursor [K06513]
- 100059796: LOW QUALITY PROTEIN: high affinity immunoglobulin gamma Fc receptor I [K06498]
- 111773647: high affinity immunoglobulin gamma Fc receptor I-like [K06498]
- LOC100051733 (100051733): low affinity immunoglobulin gamma Fc region receptor II-a isoform X1 [K06472]
- LOC100065733 (100065733): low affinity immunoglobulin gamma Fc region receptor III isoform X1 [K06472]
- LOC100147417 (100147417): uncharacterized protein LOC100147417 isoform X1 [K06472]
- 102150150: low affinity immunoglobulin gamma Fc region receptor II-b isoform X1 [K12560]
- LOC100051526 (100051526): low affinity immunoglobulin gamma Fc region receptor III-B precursor [K06463]
- 100146643: immunoglobulin epsilon heavy chain [K06856]
- C1R (100060297): complement C1r subcomponent [K01330; EC 3.4.21.41]
- ITGAM (100064803): integrin alpha-M isoform X1 [K06461]
- ITGB2 (100056128): integrin beta-2 [K06464]
- 100056049: integrin beta-2 [K06464]
- LOC100060539 (100060539): complement C3 [K03990]
- LOC100060505 (100060505): complement C3-like [K03990]
- COLEC11 (100072828): collectin-11 isoform X2 [K10066]
- COLEC12 (100060744): collectin-12 isoform X1 [K10062]
- 100063271: LOW QUALITY PROTEIN: collectin-12-like [K10062]
- MBL1 (100066313): mannose-binding protein A [K03991]
- MBL2 (100034103): mannose-binding protein C precursor [K03991]
- SFTPA1 (100033826): pulmonary surfactant-associated protein A precursor [K10067]
- SFTPD (100066341): pulmonary surfactant-associated protein D [K10068]
- ITGAV (100068706): integrin alpha-V isoform X1 [K06487]
- ITGA2 (100063367): integrin alpha-2 [K06481]
- ITGA5 (100064655): integrin alpha-5 [K06484]
- ITGB1 (100055024): integrin beta-1 precursor [K05719]
- ITGB3 (100009709): integrin beta-3 precursor [K06493]
- ITGB5 (100070376): integrin beta-5 [K06588]
- THBS1 (100057478): thrombospondin-1 precursor [K16857]
- THBS3 (100063449): thrombospondin-3 isoform X1 [K04659]
- THBS4 (100073261): thrombospondin-4 [K04659]
- THBS2 (100050044): thrombospondin-2 precursor [K04659]
- COMP (100033911): cartilage oligomeric matrix protein precursor [K04659]
- TLR2 (100009701): toll-like receptor 2 precursor [K10159]
- TLR6 (100064554): toll-like receptor 6 [K10169]
- TLR4 (100066890): toll-like receptor 4 precursor [K10160]
- 111771935: toll-like receptor 4 [K10160]
- CD14 (100630219): monocyte differentiation antigen CD14 precursor [K04391]
- 111772122: monocyte differentiation antigen CD14-like [K04391]
- 111767791: monocyte differentiation antigen CD14-like [K04391]
- MRC1 (100068247): macrophage mannose receptor 1 [K06560]
- MRC2 (100064998): C-type mannose receptor 2 isoform X1 [K06560]
- PLA2R1 (100060317): secretory phospholipase A2 receptor isoform X1 [K06560]
- LOC100066738 (100066738): CD209 antigen-like protein E [K06563]
- CD209 (100629660): CD209 antigen isoform X1 [K06563]
- CLEC7A (100053863): C-type lectin domain family 7 member A isoform X1 [K10074]
- MSR1 (100053116): macrophage scavenger receptor types I and II [K06558]
- MARCO (100052243): macrophage receptor MARCO [K13884]
- OLR1 (100062370): oxidized low-density lipoprotein receptor 1 isoform X1 [K08763]
- SCARB1 (100061529): scavenger receptor class B member 1 isoform X1 [K13885]
- CD36 (100049847): platelet glycoprotein 4 isoform X1 [K06259]
- CYBA (100049843): cytochrome b-245 light chain isoform X1 [K08009]
- CYBB (100050132): cytochrome b-245 heavy chain [K21421; EC 1.-.-.-]
- RAC1 (100061732): ras-related C3 botulinum toxin substrate 1 isoform X1 [K04392]
- NCF1 (100146522): neutrophil cytosol factor 1 [K08011]
- NCF2 (100051787): neutrophil cytosol factor 2 [K08010]
- NCF4 (100069566): neutrophil cytosol factor 4 [K08012]

[Compounds on the reference map, across all species]
1-Phosphatidyl-1D-myo-inositol 3-phosphate

[Related pathways]
- Lysosome; Endocytosis; Complement and coagulation cascades; Antigen processing and presentation; Toll-like receptor signaling pathway; Fc gamma R-mediated phagocytosis

[References]
- Stuart LM and Ezekowitz RA. Phagocytosis: elegant complexity. Immunity 22:539-50 (2005) doi:10.1016/j.immuni.2005.05.002
- Tjelle TE et al. Phagosome dynamics and function.
- Dupuy AG and Caron E. Integrin-dependent phagocytosis: spreading from microadhesion to new concepts. J Cell Sci 121:1773-83 (2008) doi:10.1242/jcs.018036
- Brumell JH and Grinstein S. Salmonella redirects phagosomal maturation. Curr Opin Microbiol 7:78-84 (2004) doi:10.1016/j.mib.2003.12.005
- Huynh KK et al. LAMP proteins are required for fusion of lysosomes with phagosomes. EMBO J 26:313-24 (2007) doi:10.1038/sj.emboj.7601511
- Luzio JP et al. Lysosomes: fusion and function. Nat Rev Mol Cell Biol 8:622-32 (2007) doi:10.1038/nrm2217
- Sumimoto H. Structure, regulation and evolution of Nox-family NADPH oxidases that produce reactive oxygen species. FEBS J 275:3249-77 (2008) doi:10.1111/j.1742-4658.2008.06488.x
